Pyridoxine 5'-phosphate biosynthesis in Ectothiorhodosinus mongolicus

Class: Cofactor biosynthesis. Proteins placed by automatic annotation (unreviewed entries).

Sub-pathway: pyridoxine 5'-phosphate from D-erythrose 4-phosphate
Step 3 of 5: phosphoserine transaminase (EC 2.6.1.52). Genes: serC (SAMN05216526_0029, A0A1R3VLW3)
  4-(phosphooxy)-L-threonine + 2-oxoglutarate = (R)-3-hydroxy-2-oxo-4-phosphooxybutanoate + L-glutamate [RHEA:16573]
  O-phospho-L-serine + 2-oxoglutarate = 3-phosphooxypyruvate + L-glutamate [RHEA:14329]
Step 4 of 5: 4-hydroxythreonine-4-phosphate dehydrogenase (EC 1.1.1.262). Genes: pdxA (SAMN05216526_1467, A0A1R3W4Y4)
  4-(phosphooxy)-L-threonine + NAD(+) = 3-amino-2-oxopropyl phosphate + CO2 + NADH [RHEA:32275]
Step 5 of 5: pyridoxine 5'-phosphate synthase (EC 2.6.99.2). Genes: pdxJ (SAMN05216526_0349, A0A1R3VQR1)
  3-amino-2-oxopropyl phosphate + 1-deoxy-D-xylulose 5-phosphate = pyridoxine 5'-phosphate + phosphate + 2 H2O + H(+) [RHEA:15265]
